L-isoleucine biosynthesis in Halovivax asiaticus JCM 14624

Class: Amino-acid biosynthesis. Proteins placed by automatic annotation (unreviewed entries).

Sub-pathway: L-isoleucine from 2-oxobutanoate
Step 1 of 4: acetolactate synthase (EC 2.2.1.6). Genes: C479_11485 (M0BG56)
  2 pyruvate + H(+) = (2S)-2-acetolactate + CO2 [RHEA:25249]
Step 2 of 4: ketol-acid reductoisomerase (NADP(+)) (EC 1.1.1.86); ketol-acid reductoisomerase [NAD(P)(+)] (EC 1.1.1.383); ketol-acid reductoisomerase (NAD(+)) (EC 1.1.1.382). Genes: ilvC (C479_11475, M0BF15)
  (2R)-2,3-dihydroxy-3-methylbutanoate + NADP(+) = (2S)-2-acetolactate + NADPH + H(+) [RHEA:22068]
  (2R,3R)-2,3-dihydroxy-3-methylpentanoate + NADP(+) = (S)-2-ethyl-2-hydroxy-3-oxobutanoate + NADPH + H(+) [RHEA:13493]
  (2R)-2,3-dihydroxy-3-methylbutanoate + NAD(+) = (2S)-2-acetolactate + NADH + H(+) [RHEA:30627]
Step 3 of 4: dihydroxy-acid dehydratase (EC 4.2.1.9). Genes: ilvD (C479_11445, M0BEW4)
  (2R)-2,3-dihydroxy-3-methylbutanoate = 3-methyl-2-oxobutanoate + H2O [RHEA:24809]
  (2R,3R)-2,3-dihydroxy-3-methylpentanoate = (S)-3-methyl-2-oxopentanoate + H2O [RHEA:27694]
Step 4 of 4: branched-chain-amino-acid transaminase (EC 2.6.1.42). Genes: ilvE (C479_13148, M0BCT6)
  L-isoleucine + 2-oxoglutarate = (S)-3-methyl-2-oxopentanoate + L-glutamate [RHEA:24801]
  L-leucine + 2-oxoglutarate = 4-methyl-2-oxopentanoate + L-glutamate [RHEA:18321]
  L-valine + 2-oxoglutarate = 3-methyl-2-oxobutanoate + L-glutamate [RHEA:24813]

Not placed at a step:
Other members. Genes: C479_11480 (M0BEW7), C479_11745 (M0BIP7)
